Organism: Panicum hallii
Source: MapMan bin assignment (PLAZA 5.0)

Genes assigned to this bin (1):
- Pahal.5G312000

MapMan bin: Vesicle trafficking > post-Golgi trafficking > clathrin coated vesicle (CCV) machinery > AP-3 cargo adaptor complex > large subunit delta (AP3D)
Identifier: 22.3.1.4.1
Parent bin: Vesicle trafficking > post-Golgi trafficking > clathrin coated vesicle (CCV) machinery > AP-3 cargo adaptor complex
